EMBL GEMs Caldanaerovirga acetigignens DSM 18802: Reactions with no subsystem
Organism: Caldanaerovirga acetigignens DSM 18802
13 reactions and 13 genes.

- NAD+ + 1-Propanol <=> H+ + NADH + Propanal in the cytosol. Alcohol dehydrogenase (propanol) (EC 1.1.1.202), encoded by WP_084098671.1.
- Acetaldehyde + H2O + Ferredoxin (oxidized form 4:2) => Acetate + 3 H+ + Ferredoxin (reduced form 4:2) in the cytosol. Acetaldehyde:ferredoxin oxidoreductase, encoded by WP_073257630.1.
- CoA + Pyruvate + Ferredoxin (oxidized form 4:2) <=> Acetyl-CoA + CO2 + H+ + Ferredoxin (reduced form 4:2) in the cytosol. Pyruvate synthase, encoded by WP_073257576.1 and WP_073257582.1 and WP_073257584.1 and WP_084098936.1.
- Arsenate + Reduced thioredoxin => Arsenite + H2O + Oxidized thioredoxin in the cytosol. Arsenate reductase (thioredoxin) (EC 1.20.4.4), encoded by WP_073257598.1.
- 2 S-Adenosyl-L-methionine + Coproporphyrinogen III + 2 NADPH + 2 Ferredoxin (oxidized form 4:2) => 2 CO2 + 2 5'-Deoxyadenosine + 2 H+ + 2 L-Methionine + 2 NADP+ + Protoporphyrinogen IX + 2 Ferredoxin (reduced form 4:2) in the cytosol. Oxygen Independent coproporphyrinogen-III oxidase, encoded by WP_073253061.1.
- 0.000215957 10-Formyltetrahydrofolate + 0.497466 L-Alanine + 0.000215957 S-Adenosyl-L-methionine + 0.286451 L-Arginine + 0.233442 L-Asparagine + 0.233442 L-Aspartate + 52.4155 ATP + 0.00504062 Calcium + 0.00504062 Chloride + 0.000557809 CoA + 9.68419e-05 Co2+ + 0.129292 CTP + 0.000686609 Cu2+ + 0.0886878 L-Cysteine + 0.0253397 DATP + 0.0261638 DCTP + 0.0261638 DGTP + 0.0253397 DTTP + 0.000215957 FAD + 0.00650293 Fe2+ + 0.00756142 Fe3+ + 0.254849 L-Glutamine + 0.254849 L-Glutamate + 0.59329 Glycine + 0.208303 GTP + 47.0666 H2O + 0.0917461 L-Histidine + 0.281354 L-Isoleucine + 0.189029 Potassium + 0.436303 L-Leucine + 0.332324 L-Lysine + 0.148832 L-Methionine + 0.00840103 Magnesium + 0.000215957 5,10-Methylenetetrahydrofolate + 0.000669178 Mn2+ + 9.68419e-05 Menaquinol 8 + 0.00177318 NAD+ + 0.000432883 NADP+ + 0.179414 L-Phenylalanine + 0.214074 L-Proline + 0.000215957 Pyridoxal 5'-phosphate + 0.000215957 Riboflavin + 0.208977 L-Serine + 0.004201 Sulfate + 0.000215957 5,6,7,8-Tetrahydrofolate + 0.000215957 Thiamine diphosphate + 0.245675 L-Threonine + 0.0550478 L-Tryptophan + 0.133541 L-Tyrosine + 0.0968419 Undecaprenyl-diphospho-N-acetylmuramoyl-(N-acetylglucosamine)-L-ala-D-glu-meso-2,6-diaminopimeloyl-D-ala-D-ala + 0.139553 UTP + 0.409798 L-Valine + 0.000330231 Zinc => 52.2462 ADP + 52.2462 H+ + 52.242 Phosphate + 0.749462 Diphosphate in the cytosol. Biomass reaction, no gene assigned.
- L-Glutamate + Mercaptopyruvate => 2-Oxoglutarate + L-Cysteine in the cytosol. Cysteine transaminase irreversible (EC 2.6.1.3), no gene assigned.
- L-Cysteine + H+ + NADPH => L-Alanine + Hydrogen sulfide + NADP+ in the cytosol. Cysteine lyase (nadph), encoded by WP_073253909.1.
- 2 Reduced glutathione + S-Sulfo-L-cysteine <=> L-Cysteine + Oxidized glutathione + H+ + Sulfite in the cytosol. SCYSSL, no gene assigned.
- 5-Formamido-1-(5-phospho-D-ribosyl)imidazole-4-carboxamide => H2O + IMP in the cytosol. IMP cyclohydrolase (EC 3.5.4.10), encoded by WP_073255073.1.
- (S)-2-Acetolactate + H+ + NADPH => (R)-2,3-Dihydroxy-3-methylbutanoate + NADP+ in the cytosol. Acetohydroxy acid isomeroreductase (EC 1.1.1.86), encoded by WP_073257297.1.
- 3-Phospho-D-glyceroyl phosphate + ADP <=> 3-Phospho-D-glycerate + ATP in the cytosol. Phosphoglycerate kinase, encoded by WP_073254640.1.
- 3-Phospho-D-glycerate <=> D-Glycerate 2-phosphate in the cytosol. Phosphoglycerate mutase (EC 5.4.2.12), encoded by WP_073254634.1.